A KEGG organism pathway
Organism: Phytophthora infestans (Eukaryotes > Protists > Stramenopiles > Oomycetes)
Projected from a reference pathway through KEGG orthologs, so not all of it need apply to this organism.

[Interactions and regulation (reference wiring, genes placed by orthology)]
- PITG_06691 [RAC1] activates PITG_00569 [PIK3CA_B_D].

[Genes]
- PITG_06691: cell division control protein 42 [K04392]
- PITG_00569: phosphatidyl inositol kinase (PIK-B) [K00922; EC 2.7.1.153]
- PITG_00640: protein kinase, putative [K04427; EC 2.7.11.25]
- PITG_00254: mitogen-activated protein kinase, putative [K04371; EC 2.7.11.24]
- PITG_01203: mitogen-activated protein kinase, putative [K04371; EC 2.7.11.24]

This pathway is Toll-like receptor signaling pathway - Phytophthora infestans.
KEGG pathway pif04620
Class: Organismal Systems > Immune system
